Organism: Equus caballus

Ligands in cell-cell communication lists:
1. APOB: listed by ConnectomeDB2025; inferred from the human pair; PMID 18948618
2. APP: listed by ConnectomeDB2025; inferred from the human pair; PMID 30232325
3. CCN2: listed by ConnectomeDB2025; inferred from the human pair; PMID 15105373
4. DKK1: listed by ConnectomeDB2025; inferred from the human pair; PMID 11357136, 11433302, 11448771, 20093360
5. DKK2: listed by ConnectomeDB2025; inferred from the human pair; PMID 11357136, 11742004, 12527209
6. DKK4: listed by ConnectomeDB2025; inferred from the human pair; PMID 29925589
7. DRAXIN: listed by ConnectomeDB2025; inferred from the human pair; PMID 19857465
8. IGFBP4: listed by ConnectomeDB2025; inferred from the human pair; PMID 18528331
9. PTH (Parathyroid hormone): listed by ConnectomeDB2025; inferred from the human pair; PMID 22589223
10. RSPO1: listed by ConnectomeDB2025; inferred from the human pair; PMID 16543246, 18400942
11. RSPO3: listed by ConnectomeDB2025; inferred from the human pair; PMID 16543246
12. SELENOP: listed by ConnectomeDB2025; inferred from the human pair; PMID 37166989
13. SMOC2: listed by ConnectomeDB2025; inferred from the human pair; PMID 30594556
14. SOST: listed by ConnectomeDB2025; inferred from the human pair; PMID 15778503
15. SOSTDC1: listed by ConnectomeDB2025; inferred from the human pair; PMID 12900447, 19553665
16. TGM2: listed by ConnectomeDB2025; inferred from the human pair; PMID 18405667
17. WNT1: listed by ConnectomeDB2025; inferred from the human pair; PMID 11029007, 20713706, 33545636
18. WNT10A: listed by ConnectomeDB2025; inferred from the human pair; PMID 20713706
19. WNT10B: listed by ConnectomeDB2025; inferred from the human pair; PMID 20713706, 30594556
20. WNT2 (Protein Wnt-2): listed by ConnectomeDB2025; inferred from the human pair; PMID 20713706
21. WNT3: listed by ConnectomeDB2025; inferred from the human pair; PMID 18528331, 20713706, 33545636
22. WNT3A: listed by ConnectomeDB2025; inferred from the human pair; PMID 12897152, 20093360, 20713706, 30594556, 33545636
23. WNT4: listed by ConnectomeDB2025; inferred from the human pair; PMID 31216173
24. WNT5A: listed by ConnectomeDB2025; inferred from the human pair; PMID 19056682
25. WNT6: listed by ConnectomeDB2025; inferred from the human pair; PMID 20713706, 33545636
26. WNT7A: listed by ConnectomeDB2025; inferred from the human pair; PMID 12857724, 20713706, 30304675
27. WNT7B: listed by ConnectomeDB2025; inferred from the human pair; PMID 20713706, 33545636
28. WNT8A: listed by ConnectomeDB2025; inferred from the human pair; PMID 12900447, 33545636
29. WNT8B: listed by ConnectomeDB2025; inferred from the human pair; PMID 12900447, 33545636
30. WNT9A: listed by ConnectomeDB2025; inferred from the human pair; PMID 20713706, 33545636
31. WNT9B: listed by ConnectomeDB2025; inferred from the human pair; PMID 20093360

Receptor: LRP6